Organism: Schrenkiella parvula
Source: MapMan bin assignment (PLAZA 5.0)

Genes assigned to this bin (1):
- Sp7g21020

MapMan bin: Nucleotide metabolism > pyrimidines > de novo biosynthesis > dihydroorotase
Identifier: 6.2.1.3
Parent bin: Nucleotide metabolism > pyrimidines > de novo biosynthesis
